Organism: Homo sapiens

Components:
- CBX5 (Chromobox protein homolog 5, UniProt P45973)
- CBX1 (Chromobox protein homolog 1, UniProt P83916)
- CBX3 (Chromobox protein homolog 3, UniProt Q13185)
- ADNP2 (Activity-dependent neuroprotector homeobox protein 2, UniProt Q6IQ32)
- ZNF280C (Zinc finger protein 280C, UniProt Q8ND82)
- SUV39H2 (Histone-lysine N-methyltransferase SUV39H2, UniProt Q9H5I1)

hu.MAP: huMAP3_07089.1
Evidence: machine learning method evidence used in automatic assertion (ECO:0008004)

Complex: Predicted complex ADNP2-CBX1-CBX3-CBX5 and others
Complex Portal accession: CPX-16329